A KEGG organism pathway
Organism: Adlercreutzia equolifaciens (Prokaryotes > Bacteria > Actinomycetota > Adlercreutzia)
The steps and any description are KEGG's general ones. This genome's genes are matched to them by orthology.

[Interactions and regulation (reference wiring, genes placed by orthology)]
- Vancomycin is linked to AEQU_0448 [vanSC] (relation type not given).
- AEQU_0448 [vanSC] activates AEQU_0449 [vanRC] by phosphorylation.
- AEQU_0449 [vanRC] induces expression of AEQU_0398 [vanY].

[Genes]
- AEQU_0448: two-component sensor kinase [K18350; EC 2.7.13.3]
- AEQU_0449: two-component response regulator [K18349]
- AEQU_0010: D-alanine/D-alanine ligase [K01921; EC 6.3.2.4]
- AEQU_1987: D-alanine--D-alanine ligase [K01921; EC 6.3.2.4]
- AEQU_1547: alanine racemase [K01775; EC 5.1.1.1]
- AEQU_1426: UDP-N-acetylmuramoylalanyl-D-glutamyl-2,6-diamin opimelate/D-alanyl-D-alanylligase [K01929; EC 6.3.2.10]
- AEQU_1425: phospho-N-acetylmuramoyl-pentapeptide-transferase [K01000; EC 2.7.8.13]
- AEQU_1422: UDP-N-acetylglucosamine--N-acetylmuramyl-(pentapeptide) pyrophosphoryl-undecaprenol N-acetylglucosamine transferase [K02563; EC 2.4.1.227]
- AEQU_0398: conserved hypothetical protein [K07260; EC 3.4.17.14]

Name of this pathway: Vancomycin resistance - Adlercreutzia equolifaciens
KEGG pathway aeq01502
Class: Human Diseases > Drug resistance: antimicrobial
